Pathway: RNA degradation - Pseudomonas hygromyciniae
KEGG pathway phyg03018
Organism: Pseudomonas hygromyciniae (Prokaryotes > Bacteria > other Gammaproteobacteria > Pseudomonas)
Derived from the reference map by orthology, which does not show that the pathway is active here.
Only part of this genome's gene assignments is listed here.
Class: Genetic Information Processing > Folding, sorting and degradation

Genes:
* ppk1 (JTY93_26305): polyphosphate kinase [K00937; EC 2.7.4.1]
* pnp (JTY93_03700): polyribonucleotide nucleotidyltransferase [K00962; EC 2.7.7.8]
* eno (JTY93_05825): enolase 1/2/3 [K01689; EC 4.2.1.11]
* rho (JTY93_26240): transcription termination factor Rho [K03628]
* hfq (JTY93_02410): host factor-I protein [K03666]
* rhlB (JTY93_21575): ATP-dependent RNA helicase RhlB [K03732; EC 5.6.2.7]
* dnaK (JTY93_03590): molecular chaperone DnaK [K04043]
* JTY93_28030: Hsp70 family protein [K04043]
* groL (JTY93_20740): chaperonin GroEL [K04077; EC 5.6.1.7]
* rne (JTY93_19160): ribonuclease E [K08300; EC 3.1.26.12]
* rnr (JTY93_02465): ribonuclease R [K12573; EC 3.1.13.1]
